One subsystem of EMBL GEMs Niastella vici DJ57, a genome-scale metabolic model of Niastella vici DJ57: 11 reactions and 2 genes.
The model file names no subsystems; reactions are grouped by the subsystem or pathway that their identifiers have in BiGG, VMH, KEGG or MetaCyc, so a group may be only a fragment of its pathway.

reaction | equation | compartment | EC | gene rule | PMID
FASm220 | 3 H+ + (S)-Methylmalonyl-CoA + 2 Nicotinamide adenine dinucleotide phosphate - reduced + Arachidic acid => CO2 + Coenzyme A + H2O + 2 Nicotinamide adenine dinucleotide phosphate + Methyl behenic acid | cytosol | - | WP_081156125.1 | -
FASm240 | 3 H+ + (S)-Methylmalonyl-CoA + 2 Nicotinamide adenine dinucleotide phosphate - reduced + Methyl behenic acid => CO2 + Coenzyme A + H2O + 2 Nicotinamide adenine dinucleotide phosphate + Dimethyl lignoceric acid | cytosol | - | WP_081156125.1 | -
FASm260 | 3 H+ + (S)-Methylmalonyl-CoA + 2 Nicotinamide adenine dinucleotide phosphate - reduced + Dimethyl lignoceric acid => CO2 + Coenzyme A + H2O + 2 Nicotinamide adenine dinucleotide phosphate + Tri-methyl hexacosanoate | cytosol | - | WP_081156125.1 | -
FASm280 | 3 H+ + (S)-Methylmalonyl-CoA + 2 Nicotinamide adenine dinucleotide phosphate - reduced + Tri-methyl hexacosanoate => CO2 + Coenzyme A + H2O + 2 Nicotinamide adenine dinucleotide phosphate + Tetra-methyl octacosanoate | cytosol | - | WP_081156125.1 | -
PDIMAS | 2 H+ + 2 Tetra-methyl octacosanoate + Phthiocerol A => 2 H2O + Phthiocerol dimycocerosate A (Mtb) | cytosol | - | WP_081151359.1 | -
GGLUCT2 | 5 L Glutamyl L alanine => L-Alanine + 5-Oxoproline | cytosol | - | - | -
ARACHTA | Acyl carrier protein + Arachidyl coenzyme A <=> Coenzyme A + Eicosanoyl-ACP (n-C20:0) | cytosol | - | - | -
PREPTHS | 14 H+ + 2 Malonyl-CoA + 2 (S)-Methylmalonyl-CoA + 10 Nicotinamide adenine dinucleotide phosphate - reduced + Eicosanoyl-ACP (n-C20:0) => 2 CO2 + 4 Coenzyme A + 5 H2O + 10 Nicotinamide adenine dinucleotide phosphate + Phthiocerol precursor bound ACP | cytosol | - | - | -
PREPHACPH | H2O + Phthiocerol precursor bound ACP => Acyl carrier protein + H+ + Phthiocerol precursor | cytosol | - | - | -
PHTHDLS | H+ + Phthiocerol precursor => CO2 + Phthiodolone | cytosol | - | - | -
PHTHS | S-Adenosyl-L-methionine + Nicotinamide adenine dinucleotide phosphate - reduced + Phthiodolone => S-Adenosyl-L-homocysteine + Nicotinamide adenine dinucleotide phosphate + Phthiocerol A | cytosol | - | - | -

Subsystem: Membrane Metabolism